L-methionine degradation I (to L-homocysteine)

Organism: Sorghum bicolor
Source: SorghumBicolorCyc table of 20230103 (computationally predicted pathway/genome database)

Reactions in order:
1. ATP + L-methionine + H2O => S-adenosyl-L-methionine + phosphate + diphosphate (EC 2.5.1.6; S-ADENMETSYN-RXN)
   enzyme: methionine adenosyltransferase, encoded by Sobic.003G151600, Sobic.003G140000, Sobic.009G033600
2. S-adenosyl-L-methionine + a demethylated methyl acceptor => S-adenosyl-L-homocysteine + a methylated methyl acceptor + H+ (EC 2.1.1; RXN-7605)
   no enzyme is linked to this step in the database
3. S-adenosyl-L-homocysteine + H2O => L-homocysteine + adenosine (EC 3.3.1.1; ADENOSYLHOMOCYSTEINASE-RXN)
   enzyme: adenosylhomocysteinase, encoded by Sobic.005G112800

Genes (4): Sobic.003G151600, Sobic.003G140000, Sobic.009G033600, Sobic.005G112800

Identifier: METHIONINE-DEG1-PWY
Pathway class: L-methionine Degradation
Evidence in the reference record: computational

Summary (from the reference record of this pathway):
In the degradation pathway shown here, L-methionine is first metabolized toS-adenosyl-L-methionine (SAM), a compound that mediates most biological methylations. In the second reaction, the S-methyl group is transferred to other acceptors in a transmethylation step. The product, S-adenosyl-L-homocysteine, is then hydrolyzed to L-homocysteine and adenosine. L-homocysteine is a branch point. In rats and humans approximately half of the homocysteine formed is remethylated back to methionine via two salvage pathways, one involving methionine synthase (EC 2.1.1.13), and the other involving betaine-homocysteine S-methyltransferase (EC 2.1.1.5) (see methionine salvage II (mammalia)). The remainder of the homocysteine is degraded further. The first step is the condensation with serine to form L-cystathionine. cystathionine γ-lyase catalyzes cleavage of the C-γ-S bond of L-cystathionine, yielding L-cysteine, 2-oxobutanoate and ammonia in a transsulfuration reaction (see cysteine biosynthesis/homocysteine degradation) [PMID 3309559, 15539209].
